# IRF2BP2
Organism: Homo sapiens
Evidence: text mining, prediction, high-throughput screens or automatic expansion of pathway diagrams; not curated as such by hand
Identifier: Q7Z5L9
Protein name: Interferon regulatory factor 2-binding protein 2

Text-mined or predicted regulation:
1. Transcription factors without a cited paper, each regulates transcription of IRF2BP2: BACH1, BCL11A, CEBPD, CTCFL, CUX1, CXXC4, E2F1, ETV4, FOXP2, HBP1, KLF1, KLF13, KMT2A, MBD1, MXI1, MYBL2, MYC, MYCN, NFKB1, NRF1, PAX6, RELA, REST, SMAD5, SOX13, SOX9, TBP, TEAD1, TEAD4, TFDP1, USF2, YY1, ZBED1, ZBTB33, ZEB1, ZNF175, ZNF318, ZNF589, ZNF644, ZNF740 [ReMap, DoRothEA confidence D]; BHLHE40 [ARACNe-GTEx, ReMap, DoRothEA confidence C]; CEBPA, CTCF, EGR1, ESR1, MITF, SOX2, STAT1, TFAP2C [PAZAR, DoRothEA confidence D]; EP300, FOXA2, GATA1, JUND, MAFF, MAFK, RAD21, STAT3, TCF4, TRIM28 [ENCODE-proximal]; EPAS1, ETS1, VDR [PAZAR, ReMap, DoRothEA confidence B]; FOS [ENCODE-proximal, JASPAR, PAZAR, DoRothEA confidence C]; FOXA1, GATA2, HNF4A [ENCODE-proximal, PAZAR, DoRothEA confidence D]